Pathway: Complement and coagulation cascades - Talpa occidentalis (Iberian mole)
KEGG pathway tod04610
Organism: Talpa occidentalis (Iberian mole) (Eukaryotes > Animals > Mammals > Eulipotyphla)
Projected from a reference pathway through KEGG orthologs, so not all of it need apply to this organism.
Class: Organismal Systems > Immune system

Interactions and regulation (reference wiring, genes placed by orthology)
Key: -> activation, -| inhibition, => induced expression, =| repressed expression, --- binding, -+- dissociation, ..> indirect effect, -/- lost interaction, ... state change.
F7 -> Coagulation factor VIIa
C3 -> Complement C3(H2O)
the complex of Complement C3(H2O) + CFD -> Complement C3(H2O)/Complement factor Bb
Complement C3(H2O)/Complement factor Bb -> C3
C3 -> Complement component 3b
SERPINC1/SERPINA5 -| Coagulation factor IXa
the complex of Coagulation factor IXa + Coagulation factor VIIIa -> F10
F10 -> Coagulation factor Xa
the complex of VWF + F8 -> Coagulation factor VIIIa
SERPINC1/SERPING1 -| Coagulation factor XIa; Coagulation factor XIIa; Plasma kallikrein
Coagulation factor XIIa -> F11; KLKB1/119230348 [KLKB1]
F11 -> Coagulation factor XIa
Coagulation factor XIa -> F9
F9 -> Coagulation factor IXa
KLKB1/119230348 [KLKB1] -> Plasma kallikrein
Plasma kallikrein -> F12; PLG
F12 -> Coagulation factor XIIa
PLG -> Plasmin
Plasmin -> C3; C5
C3 -> C3a anaphylatoxin
C3a anaphylatoxin -> C3AR1
C5 -> Complement component 5b; C5a anaphylatoxin
C5a anaphylatoxin -> C5AR1
Bradykinin -> BDKRB1/BDKRB2
SERPING1 -| C1QA group (C1QA, C1QB, C1QC, C1R, C1S); the complex of MBL2/119233842 [MBL] + MASP1/MASP2
C1QA group -> 119252237 [C4]; C2
119252237 [C4] -> Complement component 4b/Complement component 2a
Complement component 4b/Complement component 2a -> C3
C2 -> Complement component 4b/Complement component 2a
the complex of MBL2/119233842 [MBL] + MASP1/MASP2 -> 119252237 [C4]; C2
CFD -> the complex of Complement C3(H2O) + CFB
TFPI -| Coagulation factor VIIa; Coagulation factor Xa
the complex of F3 + Coagulation factor VIIa -> F10
the complex of Coagulation factor Xa + Coagulation factor Va -> F2
F2 -> Thrombin
Thrombin -> FGA/FGB/FGG; F13A1/F13B; F2R; F2RL2/F2RL3; CPB2; C3; C5
F13A1/F13B -> Coagulation factor XIIIa
CPB2 -| Plasmin
FGA/FGB/FGG -> Fibrin
F5 -> Coagulation factor Va
SERPINA5 -| APC
APC -| SERPINE1/SERPINA5/SERPINE2
APC -> F2R
SERPINE1/SERPINA5/SERPINE2 -| PLAT; PLAU
PLAU -> PLG; PLAUR
PLAT -> PLG
the complex of Complement component 3b + CFD -> Complement component 3b/Complement factor Bb
Complement component 3b/Complement factor Bb -> C3
CFD -> the complex of Complement component 3b + CFB
SERPINC1/SERPINA5 -| Coagulation factor Xa
the complex of Thrombin + THBD + PROCR -> PROC
PROC -> APC
the complex of APC + PROS1 -| Coagulation factor Va; Coagulation factor VIIIa
119247730 [A2M] -| PLAU
SERPING1/119238353 [SERPINA1] -| PLAU
the complex of C4BPB/119234694 [C4BPA]/119234696 [CD46] + CFI -> Complement component 4b
Complement component 4b/Complement component 2a/Complement component 3b -> C5
Complement component 3b/Complement factor Bb -> C5
the complex of CFI + 119234696 [CD46] -> Complement component 3b
SERPINC1 group (SERPINC1, SERPINA5, SERPIND1, SERPINE2) -| Thrombin
119247730 [A2M] -| Thrombin
119247730 [A2M] -| Plasmin
SERPINF2 group (SERPINF2, SERPINE2, SERPING1, 119238353 [SERPINA1]) -| Plasmin
CD59 -| Complement component 5b
CFI -> Complement iC3b
Complement iC3b -> 119234695 [CR2]; ITGB2/119241701 [ITGAM]; ITGB2/119240169 [ITGAX]
Complement component 3d -> 119234695 [CR2]
CLU -| Complement component 5b
VTN -| the complex of C6 group (C6, C7, C8A, C8B, C8G, C9) + Complement component 5b

Genes
CPB2 (119258511): carboxypeptidase B2 [K01300; EC 3.4.17.20]
F2 (119254522): prothrombin [K01313; EC 3.4.21.5]
F10 (119259645): coagulation factor X [K01314; EC 3.4.21.6]
PLG (119253032): plasminogen isoform X1 [K01315; EC 3.4.21.7]
F7 (119259646): coagulation factor VII [K01320; EC 3.4.21.21]
F9 (119246507): coagulation factor IX [K01321; EC 3.4.21.22]
F11 (119257003): coagulation factor XI [K01323; EC 3.4.21.27]
119230348: plasma kallikrein-like [K01324; EC 3.4.21.34]
KLKB1 (119257004): plasma kallikrein isoform X1 [K01324; EC 3.4.21.34]
F12 (119235734): coagulation factor XII [K01328; EC 3.4.21.38]
C1R (119247045): complement C1r subcomponent [K01330; EC 3.4.21.41]
C1S (119247759): complement C1s subcomponent [K01331; EC 3.4.21.42]
C2 (119252228): complement C2 [K01332; EC 3.4.21.43]
CFI (119243629): complement factor I [K01333; EC 3.4.21.45]
CFD (119240492): complement factor D [K01334; EC 3.4.21.46]
CFB (119252230): complement factor B [K01335; EC 3.4.21.47]
PLAT (119257850): tissue-type plasminogen activator [K01343; EC 3.4.21.68]
PROC (119255708): vitamin K-dependent protein C isoform X1 [K01344; EC 3.4.21.69]
PLAU (119234238): urokinase-type plasminogen activator [K01348; EC 3.4.21.73]
F8 (119246401): coagulation factor VIII [K03899]
VWF (119247802): von Willebrand factor isoform X1 [K03900]
F3 (119236209): coagulation factor III (tissue factor) [K03901]
F5 (119241305): coagulation factor V (labile factor) [K03902]
FGA (119233697): fibrinogen alpha chain [K03903]
FGB (119234758): fibrinogen beta chain [K03904]
FGG (119233832): fibrinogen gamma chain [K03905]
F13B (119234714): coagulation factor XIII B polypeptide [K03906]
THBD (119231989): thrombomodulin [K03907]
PROS1 (119257600): protein S [K03908]
TFPI (119256016): tissue factor pathway inhibitor [K03909]
119247730: alpha-2-macroglobulin [K03910]
SERPINC1 (119241270): antithrombin III [K03911]
SERPIND1 (119234871): heparin cofactor II [K03912]
SERPINA5 (119239429): protein C inhibitor [K03913]
F2R (119260779): proteinase-activated receptor 1 [K03914]
BDKRB1 (119239416): bradykinin receptor B1 [K03915]
BDKRB2 (119239415): bradykinin receptor B2 [K03916]
F13A1 (119251577): coagulation factor XIII A chain [K03917; EC 2.3.2.13]
SERPINE1 (119241565): plasminogen activator inhibitor 1 [K03982]
SERPINF2 (119230748): alpha-2-antiplasmin [K03983]
119238353: alpha-1-antitrypsin [K03984]
PLAUR (119249408): plasminogen activator, urokinase receptor [K03985]
C1QA (119236256): complement C1q subcomponent subunit A [K03986]
C1QB (119236254): complement C1q subcomponent subunit B [K03987]
C1QC (119236255): complement C1q subcomponent subunit C [K03988]
119252237: complement component 4 [K03989]
C3 (119240637): complement component 3 [K03990]
119233842: mannose-binding lectin [K03991]
MBL2 (119234268): mannose-binding lectin [K03991]
MASP1 (119257384): mannan-binding lectin serine protease 1 [K03992; EC 3.4.21.-]
MASP2 (119235574): mannan-binding lectin serine protease 2 [K03993; EC 3.4.21.104]
C5 (119232001): complement component 5 [K03994]
C6 (119260536): complement component 6 [K03995]
C7 (119260649): complement component 7 [K03996]
C8A (119236660): complement component 8 subunit alpha [K03997]
C8B (119235912): complement component 8 subunit beta [K03998]
C8G (119233011): complement component 8 subunit gamma [K03999]
C9 (119260454): complement component 9 [K04000]
SERPING1 (119255267): C1 inhibitor [K04001]
119234694: complement component 4 binding protein alpha [K04002]
C4BPB (119234693): complement component 4 binding protein beta [K04003]
CD55 (119233829): decay accelerating factor [K04006]
119234696: membrane cofactor protein [K04007]
CD59 (119255378): CD59 antigen [K04008]
C3AR1 (119247743): C3a anaphylatoxin chemotactic receptor [K04009]
C5AR1 (119250459): C5a anaphylatoxin chemotactic receptor 1 [K04010]
119234695: complement receptor type 1-like [K04012]
F2RL2 (119260212): coagulation factor II (thrombin) receptor-like 2 [K04235]
F2RL3 (119240036): coagulation factor II (thrombin) receptor-like 3 [K04236]
VTN (119231814): vitronectin [K06251]
119241701: integrin alpha M [K06461]
119240169: integrin alpha X [K06462]
ITGB2 (119257148): LOW QUALITY PROTEIN: integrin beta-2 [K06464]
PROCR (119233759): protein C receptor, endothelial (EPCR) [K06557]
SERPINE2 (119256259): glia-derived nexin [K16643]
CLU (119258013): clusterin [K17252]
ADTRP (119251940): androgen-dependent TFPI-regulating protein [K29010]
